L-tryptophan biosynthesis in Marinobacter nauticus VT8

Class: Amino-acid biosynthesis. Proteins placed by automatic annotation (unreviewed entries).

Sub-pathway: L-tryptophan from chorismate
Step 1 of 5: anthranilate synthase (EC 4.1.3.27). Genes: trpE (Maqu_3517, A1U6G8)
  chorismate + L-glutamine = anthranilate + pyruvate + L-glutamate + H(+) [RHEA:21732]
Step 4 of 5: indole-3-glycerol-phosphate synthase (EC 4.1.1.48). Genes: trpC (Maqu_3520, A1U6H1)
  1-(2-carboxyphenylamino)-1-deoxy-D-ribulose 5-phosphate + H(+) = (1S,2R)-1-C-(indol-3-yl)glycerol 3-phosphate + CO2 + H2O [RHEA:23476]
Step 5 of 5: tryptophan synthase (EC 4.2.1.20). Genes: trpB (Maqu_1558, A1U0X3)
  (1S,2R)-1-C-(indol-3-yl)glycerol 3-phosphate + L-serine = D-glyceraldehyde 3-phosphate + L-tryptophan + H2O [RHEA:10532]
